A KEGG organism pathway
Organism: Ignisphaera aggregans (Prokaryotes > Archaea > Thermoproteota > Ignisphaera)
Derived from the reference map by orthology, which does not show that the pathway is active here.

Reactions:
- Acetyl-CoA <=> Acetoacetyl-CoA. 2 Acetyl-CoA <=> CoA + Acetoacetyl-CoA (R00238, EC 2.3.1.9). Catalysed by acetyl-CoA C-acetyltransferase: Igag_0448.
- Acetoacetyl-CoA + Acetyl-CoA => (S)-3-Hydroxy-3-methylglutaryl-CoA. (S)-3-Hydroxy-3-methylglutaryl-CoA + CoA <=> Acetyl-CoA + H2O + Acetoacetyl-CoA (R01978, EC 2.3.3.10). Catalysed by hydroxymethylglutaryl-CoA synthase: Igag_0466.
- 4-Aminobutanoate <=> Succinate semialdehyde. 4-Aminobutanoate + 2-Oxoglutarate <=> Succinate semialdehyde + L-Glutamate (R01648, EC 2.6.1.19). Catalysed by 4-aminobutyrate aminotransferase: Igag_0239.
- Pyruvate => (S)-2-Acetolactate. (S)-2-Acetolactate + CO2 <=> 2 Pyruvate (R00226, EC 2.2.1.6). Catalysed by acetolactate synthase I/II/III large subunit: Igag_1563.
- Pyruvate => Acetyl-CoA. 2 Reduced ferredoxin + Acetyl-CoA + CO2 + 2 H+ <=> 2 Oxidized ferredoxin + Pyruvate + CoA (R01196, EC 1.2.7.1, 1.2.7.11). Catalysed by pyruvate ferredoxin oxidoreductase beta subunit: Igag_1137; pyruvate ferredoxin oxidoreductase delta subunit: Igag_1135; pyruvate ferredoxin oxidoreductase gamma subunit: Igag_1134; 2-oxoglutarate/2-oxoacid ferredoxin oxidoreductase subunit alpha: Igag_1337; 2-oxoglutarate/2-oxoacid ferredoxin oxidoreductase subunit beta: Igag_1336.

This pathway is Butanoate metabolism - Ignisphaera aggregans.
KEGG pathway iag00650
Class: Metabolism > Carbohydrate metabolism
